5-methoxycarbonylmethyl-2-thiouridine-tRNA biosynthesis in Exophiala spinifera

Class: tRNA modification. Proteins placed by automatic annotation (unreviewed entries).

Member: tRNA carboxymethyluridine synthase (EC 2.3.1.311). Genes: PV08_06095 (A0A0D2BXR3)
  uridine(34) in tRNA + acetyl-CoA + S-adenosyl-L-methionine + H2O = 5-(carboxymethyl)uridine(34) in tRNA + 5'-deoxyadenosine + L-methionine + CoA + 2 H(+) [RHEA:61020]
Other members. Genes: PV08_11987 (A0A0D1Y4M4), URM1 (PV08_11203, A0A0D1Y5P2), NCS6 (PV08_05679, A0A0D1YKU0), PV08_03885 (A0A0D1ZVE5), PV08_11202 (A0A0D2AUQ5), NCS2 (PV08_09242, A0A0D2AZ69), PV08_05519 (A0A0D2B993), PV08_09081 (A0A0D2BKK8)
